LPS lipid A biosynthesis in Hallella mizrahii

Class: Bacterial outer membrane biogenesis. Proteins placed by automatic annotation (unreviewed entries).

Member: UDP-3-O-(3-hydroxymyristoyl)glucosamine N-acyltransferase (EC 2.3.1.191). Genes: lpxD (FYJ73_01345, A0A7K0KBN5)
  a UDP-3-O-[(3R)-3-hydroxyacyl]-alpha-D-glucosamine + a (3R)-hydroxyacyl-[ACP] = a UDP-2-N,3-O-bis[(3R)-3-hydroxyacyl]-alpha-D-glucosamine + holo-[ACP] + H(+) [RHEA:53836]
